Protein lipoylation via endogenous pathway in Lepeophtheirus salmonis

Class: Protein modification. Proteins placed by automatic annotation (unreviewed entries).

Sub-pathway: protein N(6)-(lipoyl)lysine from octanoyl-[acyl-carrier-protein]
Step 2 of 2: lipoyl synthase (EC 2.8.1.8). Genes: LIPA (C1BSP6), LIAS (D3PGX1), LSAA_13974 (A0A7R8HDD9)
  [[Fe-S] cluster scaffold protein carrying a second [4Fe-4S](2+) cluster] + N(6)-octanoyl-L-lysyl-[protein] + 2 oxidized [2Fe-2S]-[ferredoxin] + 2 S-adenosyl-L-methionine + 4 H(+) = [[Fe-S] cluster scaffold protein] + N(6)-[(R)-dihydrolipoyl]-L-lysyl-[protein] + 4 Fe(3+) + 2 hydrogen sulfide + 2 5'-deoxyadenosine + 2 L-methionine + 2 reduced [2Fe-2S]-[ferredoxin] [RHEA:16585]

Not placed at a step:
Other members. Genes: LSAA_11304 (A0A7R8CY26)
